A KEGG organism pathway
Organism: Mycobacterium antarcticum (Prokaryotes > Bacteria > Actinomycetota > Mycolicibacterium)
Projected from a reference pathway through KEGG orthologs, so not all of it need apply to this organism.
Only part of this genome's gene assignments is listed here.

## Reactions
  7-Methyl-3-oxo-6-octenoyl-CoA => 5-Methylhex-4-enoyl-CoA. 7-Methyl-3-oxo-6-octenoyl-CoA + CoA <=> 5-Methylhex-4-enoyl-CoA + Acetyl-CoA (R08091, EC 2.3.1.16). Catalysed by acetyl-CoA acyltransferase: fadA (TUM20985_39710).
  (2E)-5-Methylhexa-2,4-dienoyl-CoA => 3-Hydroxy-5-methylhex-4-enoyl-CoA. (2E)-5-Methylhexa-2,4-dienoyl-CoA + H2O <=> 3-Hydroxy-5-methylhex-4-enoyl-CoA (R08093, EC 4.2.1.17). Catalysed by enoyl-CoA hydratase: echA8 (TUM20985_12090), TUM20985_17450, TUM20985_38000.
  5-Methyl-3-oxo-4-hexenoyl-CoA => 3-Methylcrotonyl-CoA. 5-Methyl-3-oxo-4-hexenoyl-CoA + CoA <=> 3-Methylcrotonyl-CoA + Acetyl-CoA (R08095, EC 2.3.1.16). Catalysed by acetyl-CoA acyltransferase: fadA.
  cis-2-Methyl-5-isopropylhexa-2,5-dienoyl-CoA => 3-Hydroxy-2,6-dimethyl-5-methylene-heptanoyl-CoA. cis-2-Methyl-5-isopropylhexa-2,5-dienoyl-CoA + H2O <=> 3-Hydroxy-2,6-dimethyl-5-methylene-heptanoyl-CoA (R06411, EC 4.2.1.17). Catalysed by enoyl-CoA hydratase: echA8, TUM20985_17450, TUM20985_38000.
  trans-2-Methyl-5-isopropylhexa-2,5-dienoyl-CoA => 3-Hydroxy-2,6-dimethyl-5-methylene-heptanoyl-CoA. trans-2-Methyl-5-isopropylhexa-2,5-dienoyl-CoA + H2O <=> 3-Hydroxy-2,6-dimethyl-5-methylene-heptanoyl-CoA (R06412, EC 4.2.1.17). Catalysed by enoyl-CoA hydratase: echA8, TUM20985_17450, TUM20985_38000.

This pathway is Pinene, camphor and geraniol degradation - Mycobacterium antarcticum.
KEGG pathway myq00907
Class: Metabolism > Metabolism of terpenoids and polyketides
